# DNA damage response > DNA repair polymerase activities

Organism: Setaria viridis
Source: MapMan bin assignment (PLAZA 5.0)

DNA damage response > DNA repair polymerase activities > DNA polymerase eta (POLH) (1):
LOC117855180

DNA damage response > DNA repair polymerase activities > DNA polymerase theta (TEB) (1):
- LOC117850087 (helicase and polymerase-containing protein TEBICHI)

DNA damage response > DNA repair polymerase activities > DNA polymerase kappa (POLK) (1):
Sevir.9G166600

DNA damage response > DNA repair polymerase activities > DNA polymerase lambda (POLL) (1):
LOC117851490

DNA damage response > DNA repair polymerase activities > DNA polymerase (REV1) (1):
- LOC117852164 (DNA repair protein REV1)

DNA damage response > DNA repair polymerase activities > DNA polymerase zeta heterodimer (2):
- LOC117844860 (DNA polymerase zeta catalytic subunit)
- LOC117860462 (DNA polymerase zeta processivity subunit)

Identifier: 14.2
Parent bin: DNA damage response
Child terms with annotated genes: DNA damage response > DNA repair polymerase activities > DNA polymerase eta (POLH) (1); DNA damage response > DNA repair polymerase activities > DNA polymerase theta (TEB) (1); DNA damage response > DNA repair polymerase activities > DNA polymerase kappa (POLK) (1); DNA damage response > DNA repair polymerase activities > DNA polymerase lambda (POLL) (1); DNA damage response > DNA repair polymerase activities > DNA polymerase (REV1) (1); DNA damage response > DNA repair polymerase activities > DNA polymerase zeta heterodimer (2)
